MapMan bin: Protein modification > phosphorylation > CMGC protein kinase superfamily > protein kinase (STN)
Species: Saccharum spontaneum
Database: MapMan bin assignment (PLAZA 5.0)
Identifier: 18.4.3.8
Parent bin: Protein modification > phosphorylation > CMGC protein kinase superfamily

Genes assigned to this bin (7):
Sspon.07G0002890-1A, Sspon.07G0002890-1P, Sspon.07G0002890-2B, Sspon.07G0005640-1A, Sspon.07G0005640-1P, Sspon.07G0005640-2C, Sspon.07G0005640-3D
